Gut microbiome atlas model msp_0965: Lipoic acid metabolism
Organism: unclassified Oscillibacter (metagenomic species pangenome msp_0965)
3 reactions.
The model file names no subsystems; reactions are grouped by the subsystem or pathway that their identifiers have in BiGG, VMH, KEGG or MetaCyc, so a group may be only a fragment of its pathway.

1. ATP:lipoate adenylyltransferase (rxn07584), EC 2.7.7.63
   ATP + H+ + Lipoate ⇌ PPi + Lipoyl-AMP  (cytosol)

2. rxn07585, EC 2.7.7.63
   Lipoyl-AMP + Apoprotein → AMP + H+ + Protein N6-(lipoyl)lysine  (cytosol)

3. protein N6-(octanoyl)lysine:sulfur sulfurtransferase (rxn14033), EC 2.8.1.8
   2 S-Adenosyl-L-methionine + 2 S + Protein N6-(octanoyl)lysine → 2 L-Methionine + 2 5'-Deoxyadenosine + Protein N6-(lipoyl)lysine  (cytosol)